# Protein biosynthesis > mRNA quality control > NGD No-Go Decay > Ribosome-associated Quality Control (RQC) complex > component RQC1

Organism: Glycine max
Source: MapMan bin assignment (PLAZA 5.0)

Genes assigned to this bin (2):
- LOC100782476 (transcription factor 25)
- LOC100782875 (transcription factor 25)

Identifier: 17.3.3.2.2
Parent bin: Protein biosynthesis > mRNA quality control > NGD No-Go Decay > Ribosome-associated Quality Control (RQC) complex
